EMBL GEMs Thermosipho atlanticus DSM 15807: Purine and Pyrimidine Biosynthesis
Organism: Thermosipho atlanticus DSM 15807
11 reactions and 7 genes.
The model file names no subsystems; reactions are grouped by the subsystem or pathway that their identifiers have in BiGG, VMH, KEGG or MetaCyc, so a group may be only a fragment of its pathway.

- L-Aspartate + GTP + IMP => N6-(1,2-Dicarboxyethyl)-AMP + GDP + 2 H+ + Phosphate in the cytosol. Adenylosuccinate synthase (EC 6.3.4.4), encoded by WP_073070878.1.
- N6-(1,2-Dicarboxyethyl)-AMP <=> AMP + Fumarate in the cytosol. Adenylsuccinate lyase (EC 4.3.2.2), encoded by WP_073070880.1.
- (S)-2-[5-Amino-1-(5-phospho-D-ribosyl)imidazole-4-carboxamido]succinate <=> 5-Amino-1-(5-Phospho-D-ribosyl)imidazole-4-carboxamide + Fumarate in the cytosol. Adenylosuccinate lyase (EC 4.3.2.2), encoded by WP_073070880.1.
- 10-Formyltetrahydrofolate + 5-Amino-1-(5-Phospho-D-ribosyl)imidazole-4-carboxamide <=> 5-Formamido-1-(5-phospho-D-ribosyl)imidazole-4-carboxamide + 5,6,7,8-Tetrahydrofolate in the cytosol. Phosphoribosylaminoimidazolecarboxamide formyltransferase (EC 2.1.2.3), encoded by WP_073071433.1.
- H2O + IMP <=> 5-Formamido-1-(5-phospho-D-ribosyl)imidazole-4-carboxamide in the cytosol. IMP cyclohydrolase (EC 3.5.4.10), encoded by WP_073071433.1.
- ATP + Aminoimidazole-riboside => ADP + 5-amino-1-(5-phospho-D-ribosyl)imidazole + H+ in the cytosol. Aminoimidazole riboside kinase, no gene assigned.
- ATP + L-Glutamine + H2O + UTP => ADP + CTP + L-Glutamate + 2 H+ + Phosphate in the cytosol. CTP synthase (glutamine) (EC 6.3.4.2), encoded by WP_073073533.1.
- H2O + IMP + NAD+ => H+ + NADH + Xanthosine 5'-phosphate in the cytosol. IMP dehydrogenase (EC 1.1.1.205), encoded by WP_073071518.1 or WP_073073155.1.
- ATP + Ammonium + Xanthosine 5'-phosphate => AMP + GMP + 2 H+ + Diphosphate in the cytosol. GMP synthase (EC 6.3.5.2), encoded by WP_073071717.1.
- ATP + L-Glutamine + H2O + Xanthosine 5'-phosphate => AMP + L-Glutamate + GMP + 2 H+ + Diphosphate in the cytosol. GMP synthase (EC 6.3.5.2), encoded by WP_073071717.1.
- 5-amino-1-(5-phospho-D-ribosyl)imidazole-4-carboxylate + L-Aspartate + ATP => (S)-2-[5-Amino-1-(5-phospho-D-ribosyl)imidazole-4-carboxamido]succinate + ADP + H+ + Phosphate in the cytosol. Phosphoribosylaminoimidazolesuccinocarboxamide synthase (EC 6.3.2.6), no gene assigned.

Genes: WP_073070880.1, WP_073070878.1, WP_073071433.1, WP_073073533.1, WP_073071717.1, WP_073071518.1, WP_073073155.1